Pathway: Alanine, aspartate and glutamate metabolism - Affinirhizobium gouqiense SSA5.23
KEGG pathway agou00250
Organism: Affinirhizobium gouqiense SSA5.23
Derived from the reference map by orthology, which does not show that the pathway is active here.
Only part of this genome's gene assignments is listed here.
Class: Metabolism > Amino acid metabolism

[Reactions]
L-Glutamate <=> Ammonia + 2-Oxoglutarate. L-Glutamate + NADP+ + H2O <=> 2-Oxoglutarate + Ammonia + NADPH + H+ (R00248, EC 1.4.1.13). Catalysed by glutamate synthase (NADPH) large chain: gltB (QTJ18_18130).
L-Glutamine + 2-Oxoglutarate => L-Glutamate. 2 L-Glutamate + NADP+ <=> L-Glutamine + 2-Oxoglutarate + NADPH + H+ (R00114, EC 1.4.1.13). Catalysed by glutamate synthase (NADPH) large chain: gltB.
L-Glutamine => Ammonia + L-Glutamate. L-Glutamine + H2O <=> L-Glutamate + Ammonia (R00256, EC 6.3.5.5). Catalysed by carbamoyl-phosphate synthase large subunit: carB (QTJ18_15745); carbamoyl-phosphate synthase small subunit: carA (QTJ18_15720).
L-Glutamine => Carbamoyl phosphate. 2 ATP + L-Glutamine + HCO3- + H2O <=> 2 ADP + Orthophosphate + L-Glutamate + Carbamoyl phosphate (R00575, EC 6.3.5.5). Catalysed by carbamoyl-phosphate synthase large subunit: carB; carbamoyl-phosphate synthase small subunit: carA.
L-Glutamine => D-Glucosamine 6-phosphate. L-Glutamine + D-Fructose 6-phosphate <=> L-Glutamate + D-Glucosamine 6-phosphate (R00768, EC 2.6.1.16). Catalysed by glutamine---fructose-6-phosphate transaminase (isomerizing): glmS (QTJ18_13355).
L-Glutamine => 5-Phosphoribosylamine. 5-Phosphoribosylamine + Diphosphate + L-Glutamate <=> L-Glutamine + 5-Phospho-alpha-D-ribose 1-diphosphate + H2O (R01072, EC 2.4.2.14). Catalysed by amidophosphoribosyltransferase: purF (QTJ18_10005).
(S)-1-Pyrroline-5-carboxylate <=> L-Glutamate. (S)-1-Pyrroline-5-carboxylate + NAD+ + 2 H2O <=> L-Glutamate + NADH + H+ (R00707, EC 1.2.1.88). Catalysed by RHH-type transcriptional regulator, proline utilization regulon repressor / proline dehydrogenase / delta 1-pyrroline-5-carboxylate dehydrogenase: putA (QTJ18_22020).
(S)-1-Pyrroline-5-carboxylate <=> L-Glutamate. (S)-1-Pyrroline-5-carboxylate + NADP+ + 2 H2O <=> L-Glutamate + NADPH + H+ (R00708, EC 1.2.1.88). Catalysed by RHH-type transcriptional regulator, proline utilization regulon repressor / proline dehydrogenase / delta 1-pyrroline-5-carboxylate dehydrogenase: putA.
L-Aspartate => N-Carbamoyl-L-aspartate. Carbamoyl phosphate + L-Aspartate <=> Orthophosphate + N-Carbamoyl-L-aspartate (R01397, EC 2.1.3.2). Catalysed by aspartate carbamoyltransferase catalytic subunit: QTJ18_10940.
